Metabolism and regulation

Organism: Lathyrus sativus
Source: Plant Reactome R-LST-2744345; GO: metabolic process (GO:0008152)

Inferred computationally, by protein orthology, from the curated rice pathway; names of forms and residue numbers follow that pathway's proteins.

Contains the pathways:
- Generation of precursor metabolites and energy
- Amino acid metabolism
- Amine and polyamine biosynthesis
- Carbohydrate metabolism
- Cofactor biosyntheses
- Detoxification
- Hormone signaling, transport, and metabolism
- Secondary metabolism
- Fatty acid and lipid metabolism
- Inorganic nutrients metabolism
- Nucleotide metabolism
- Photorespiration

Participating genes (sub-pathways included) (1037): gene-LATHSAT_LOCUS10014, gene-LATHSAT_LOCUS10052, gene-LATHSAT_LOCUS10070, gene-LATHSAT_LOCUS10144, gene-LATHSAT_LOCUS10154, gene-LATHSAT_LOCUS10192, gene-LATHSAT_LOCUS10264, gene-LATHSAT_LOCUS10283, gene-LATHSAT_LOCUS10292, gene-LATHSAT_LOCUS10487, gene-LATHSAT_LOCUS1055, gene-LATHSAT_LOCUS1056, gene-LATHSAT_LOCUS10627, gene-LATHSAT_LOCUS10743, gene-LATHSAT_LOCUS10825, gene-LATHSAT_LOCUS10831, gene-LATHSAT_LOCUS10849, gene-LATHSAT_LOCUS10859, gene-LATHSAT_LOCUS10875, gene-LATHSAT_LOCUS1089, gene-LATHSAT_LOCUS10923, gene-LATHSAT_LOCUS10929, gene-LATHSAT_LOCUS10935, gene-LATHSAT_LOCUS10946, gene-LATHSAT_LOCUS10961, gene-LATHSAT_LOCUS10964, gene-LATHSAT_LOCUS1098, gene-LATHSAT_LOCUS11054, gene-LATHSAT_LOCUS11089, gene-LATHSAT_LOCUS1115, gene-LATHSAT_LOCUS11156, gene-LATHSAT_LOCUS11158, gene-LATHSAT_LOCUS1119, gene-LATHSAT_LOCUS11264, gene-LATHSAT_LOCUS11293, gene-LATHSAT_LOCUS11330, gene-LATHSAT_LOCUS11339, gene-LATHSAT_LOCUS11355, gene-LATHSAT_LOCUS1138, gene-LATHSAT_LOCUS11416, gene-LATHSAT_LOCUS11522, gene-LATHSAT_LOCUS11541, gene-LATHSAT_LOCUS11563, gene-LATHSAT_LOCUS11575, gene-LATHSAT_LOCUS11599, gene-LATHSAT_LOCUS11632, gene-LATHSAT_LOCUS11675, gene-LATHSAT_LOCUS11808, gene-LATHSAT_LOCUS11824, gene-LATHSAT_LOCUS11851, gene-LATHSAT_LOCUS11868, gene-LATHSAT_LOCUS11884, gene-LATHSAT_LOCUS11885, gene-LATHSAT_LOCUS11886, gene-LATHSAT_LOCUS11901, gene-LATHSAT_LOCUS1191, gene-LATHSAT_LOCUS12021, gene-LATHSAT_LOCUS12022, gene-LATHSAT_LOCUS12066, gene-LATHSAT_LOCUS1207, gene-LATHSAT_LOCUS1209, gene-LATHSAT_LOCUS12094, gene-LATHSAT_LOCUS12114, gene-LATHSAT_LOCUS12160, gene-LATHSAT_LOCUS12168, gene-LATHSAT_LOCUS12176, gene-LATHSAT_LOCUS12193, gene-LATHSAT_LOCUS12196, gene-LATHSAT_LOCUS12199, gene-LATHSAT_LOCUS12243, gene-LATHSAT_LOCUS1225, gene-LATHSAT_LOCUS12270, gene-LATHSAT_LOCUS12274, gene-LATHSAT_LOCUS12303, gene-LATHSAT_LOCUS12426, gene-LATHSAT_LOCUS12429, gene-LATHSAT_LOCUS12430, gene-LATHSAT_LOCUS12448, gene-LATHSAT_LOCUS12449, gene-LATHSAT_LOCUS12502, gene-LATHSAT_LOCUS12552, gene-LATHSAT_LOCUS12574, gene-LATHSAT_LOCUS12576, gene-LATHSAT_LOCUS12577, gene-LATHSAT_LOCUS1258, gene-LATHSAT_LOCUS12582, gene-LATHSAT_LOCUS12583, gene-LATHSAT_LOCUS1259, gene-LATHSAT_LOCUS12645, gene-LATHSAT_LOCUS12646, gene-LATHSAT_LOCUS12648, gene-LATHSAT_LOCUS1266, gene-LATHSAT_LOCUS12697, gene-LATHSAT_LOCUS12743, gene-LATHSAT_LOCUS1277, gene-LATHSAT_LOCUS12778, gene-LATHSAT_LOCUS1278, gene-LATHSAT_LOCUS12927, gene-LATHSAT_LOCUS12959, gene-LATHSAT_LOCUS13007, gene-LATHSAT_LOCUS13008, gene-LATHSAT_LOCUS13055, gene-LATHSAT_LOCUS13069, gene-LATHSAT_LOCUS13128, gene-LATHSAT_LOCUS13160, gene-LATHSAT_LOCUS13185, gene-LATHSAT_LOCUS13226, gene-LATHSAT_LOCUS13238, gene-LATHSAT_LOCUS13297, gene-LATHSAT_LOCUS13332, gene-LATHSAT_LOCUS13354, gene-LATHSAT_LOCUS13355, gene-LATHSAT_LOCUS13375, gene-LATHSAT_LOCUS13430, gene-LATHSAT_LOCUS13467, gene-LATHSAT_LOCUS13471, gene-LATHSAT_LOCUS13475, gene-LATHSAT_LOCUS13539, gene-LATHSAT_LOCUS13565, gene-LATHSAT_LOCUS13695, gene-LATHSAT_LOCUS13696, gene-LATHSAT_LOCUS1374, gene-LATHSAT_LOCUS13756, gene-LATHSAT_LOCUS13764, gene-LATHSAT_LOCUS13829, gene-LATHSAT_LOCUS13863, gene-LATHSAT_LOCUS13889, gene-LATHSAT_LOCUS139, gene-LATHSAT_LOCUS13946, gene-LATHSAT_LOCUS13957, gene-LATHSAT_LOCUS13969, gene-LATHSAT_LOCUS13970, gene-LATHSAT_LOCUS13971, gene-LATHSAT_LOCUS13972, gene-LATHSAT_LOCUS13973, gene-LATHSAT_LOCUS13983, gene-LATHSAT_LOCUS13999, gene-LATHSAT_LOCUS14126, gene-LATHSAT_LOCUS14240, gene-LATHSAT_LOCUS14254, gene-LATHSAT_LOCUS14309, gene-LATHSAT_LOCUS14325, gene-LATHSAT_LOCUS14370, gene-LATHSAT_LOCUS14371, gene-LATHSAT_LOCUS14381, gene-LATHSAT_LOCUS14383, gene-LATHSAT_LOCUS14384, gene-LATHSAT_LOCUS14422, gene-LATHSAT_LOCUS14427, gene-LATHSAT_LOCUS145, gene-LATHSAT_LOCUS14502, gene-LATHSAT_LOCUS14511, gene-LATHSAT_LOCUS14612, gene-LATHSAT_LOCUS14613, gene-LATHSAT_LOCUS14614, gene-LATHSAT_LOCUS14643, gene-LATHSAT_LOCUS14657, gene-LATHSAT_LOCUS14660, gene-LATHSAT_LOCUS14661, gene-LATHSAT_LOCUS14735, gene-LATHSAT_LOCUS14762, gene-LATHSAT_LOCUS14784, gene-LATHSAT_LOCUS14803, gene-LATHSAT_LOCUS14887, gene-LATHSAT_LOCUS14922, gene-LATHSAT_LOCUS14940, gene-LATHSAT_LOCUS14941, gene-LATHSAT_LOCUS14951, gene-LATHSAT_LOCUS14959, gene-LATHSAT_LOCUS14967, gene-LATHSAT_LOCUS15028, gene-LATHSAT_LOCUS15137, gene-LATHSAT_LOCUS15179, gene-LATHSAT_LOCUS15224, gene-LATHSAT_LOCUS15250, gene-LATHSAT_LOCUS15291, gene-LATHSAT_LOCUS15309, gene-LATHSAT_LOCUS15369, gene-LATHSAT_LOCUS15388, gene-LATHSAT_LOCUS15394, gene-LATHSAT_LOCUS154, gene-LATHSAT_LOCUS15408, gene-LATHSAT_LOCUS15446, gene-LATHSAT_LOCUS15458, gene-LATHSAT_LOCUS15459, gene-LATHSAT_LOCUS15462, gene-LATHSAT_LOCUS15469, gene-LATHSAT_LOCUS15475, gene-LATHSAT_LOCUS15476, gene-LATHSAT_LOCUS15488, gene-LATHSAT_LOCUS15508, gene-LATHSAT_LOCUS1551, gene-LATHSAT_LOCUS15512, gene-LATHSAT_LOCUS15534, gene-LATHSAT_LOCUS1556, gene-LATHSAT_LOCUS15633, gene-LATHSAT_LOCUS15654, gene-LATHSAT_LOCUS15655, gene-LATHSAT_LOCUS15659, gene-LATHSAT_LOCUS15671, gene-LATHSAT_LOCUS15672, gene-LATHSAT_LOCUS15702, gene-LATHSAT_LOCUS15707, gene-LATHSAT_LOCUS1575, gene-LATHSAT_LOCUS15764, gene-LATHSAT_LOCUS15786, gene-LATHSAT_LOCUS15844, gene-LATHSAT_LOCUS15871, gene-LATHSAT_LOCUS15887, gene-LATHSAT_LOCUS15907, gene-LATHSAT_LOCUS15986, gene-LATHSAT_LOCUS16022, gene-LATHSAT_LOCUS16024, gene-LATHSAT_LOCUS16038, gene-LATHSAT_LOCUS16048, gene-LATHSAT_LOCUS16049, gene-LATHSAT_LOCUS16096, gene-LATHSAT_LOCUS16120, gene-LATHSAT_LOCUS16141, gene-LATHSAT_LOCUS16165, gene-LATHSAT_LOCUS16167, gene-LATHSAT_LOCUS16170, gene-LATHSAT_LOCUS16187, gene-LATHSAT_LOCUS16246, gene-LATHSAT_LOCUS16258, gene-LATHSAT_LOCUS16330, gene-LATHSAT_LOCUS16353, gene-LATHSAT_LOCUS16359, gene-LATHSAT_LOCUS16376, gene-LATHSAT_LOCUS16415, gene-LATHSAT_LOCUS16416, gene-LATHSAT_LOCUS16447, gene-LATHSAT_LOCUS16487, gene-LATHSAT_LOCUS16491, gene-LATHSAT_LOCUS16502, gene-LATHSAT_LOCUS16515, gene-LATHSAT_LOCUS16577, gene-LATHSAT_LOCUS16582, gene-LATHSAT_LOCUS16614, gene-LATHSAT_LOCUS16624, gene-LATHSAT_LOCUS16625, gene-LATHSAT_LOCUS16633, gene-LATHSAT_LOCUS16666, gene-LATHSAT_LOCUS16697, gene-LATHSAT_LOCUS16705, gene-LATHSAT_LOCUS16716, gene-LATHSAT_LOCUS16813, gene-LATHSAT_LOCUS16874, gene-LATHSAT_LOCUS1690, gene-LATHSAT_LOCUS16975, gene-LATHSAT_LOCUS16976, gene-LATHSAT_LOCUS16977, gene-LATHSAT_LOCUS17006, gene-LATHSAT_LOCUS17033, gene-LATHSAT_LOCUS17089, gene-LATHSAT_LOCUS17110, gene-LATHSAT_LOCUS17111, gene-LATHSAT_LOCUS17182, gene-LATHSAT_LOCUS17212, gene-LATHSAT_LOCUS17259, gene-LATHSAT_LOCUS17274, gene-LATHSAT_LOCUS17281, gene-LATHSAT_LOCUS17290, gene-LATHSAT_LOCUS17306, gene-LATHSAT_LOCUS17340, gene-LATHSAT_LOCUS17355, gene-LATHSAT_LOCUS17360, gene-LATHSAT_LOCUS1739, gene-LATHSAT_LOCUS17414, gene-LATHSAT_LOCUS17461, gene-LATHSAT_LOCUS17504, gene-LATHSAT_LOCUS17519, gene-LATHSAT_LOCUS17520, gene-LATHSAT_LOCUS17532, gene-LATHSAT_LOCUS17533, gene-LATHSAT_LOCUS17534, gene-LATHSAT_LOCUS17536, gene-LATHSAT_LOCUS17541, gene-LATHSAT_LOCUS17556, gene-LATHSAT_LOCUS17563, gene-LATHSAT_LOCUS17578, gene-LATHSAT_LOCUS17598, gene-LATHSAT_LOCUS17630, gene-LATHSAT_LOCUS17663, gene-LATHSAT_LOCUS17664, gene-LATHSAT_LOCUS17696, gene-LATHSAT_LOCUS17711, gene-LATHSAT_LOCUS17789, gene-LATHSAT_LOCUS17813, gene-LATHSAT_LOCUS1783, gene-LATHSAT_LOCUS1785, gene-LATHSAT_LOCUS17853, gene-LATHSAT_LOCUS1787, gene-LATHSAT_LOCUS17871, gene-LATHSAT_LOCUS18000, gene-LATHSAT_LOCUS18021, gene-LATHSAT_LOCUS18044, gene-LATHSAT_LOCUS18045, gene-LATHSAT_LOCUS18056, gene-LATHSAT_LOCUS18058, gene-LATHSAT_LOCUS1809, gene-LATHSAT_LOCUS18099, gene-LATHSAT_LOCUS18101, gene-LATHSAT_LOCUS18102, gene-LATHSAT_LOCUS18272, gene-LATHSAT_LOCUS18276, gene-LATHSAT_LOCUS18282, gene-LATHSAT_LOCUS18323, gene-LATHSAT_LOCUS1837, gene-LATHSAT_LOCUS1841, gene-LATHSAT_LOCUS18438, gene-LATHSAT_LOCUS18440, gene-LATHSAT_LOCUS18442, gene-LATHSAT_LOCUS18457, gene-LATHSAT_LOCUS18500, gene-LATHSAT_LOCUS18527, gene-LATHSAT_LOCUS18562, gene-LATHSAT_LOCUS18581, gene-LATHSAT_LOCUS18582, gene-LATHSAT_LOCUS186, gene-LATHSAT_LOCUS18609, gene-LATHSAT_LOCUS18624, gene-LATHSAT_LOCUS18696, gene-LATHSAT_LOCUS18732, gene-LATHSAT_LOCUS18758, gene-LATHSAT_LOCUS18829, gene-LATHSAT_LOCUS18915, gene-LATHSAT_LOCUS18942, gene-LATHSAT_LOCUS19039, gene-LATHSAT_LOCUS1909, gene-LATHSAT_LOCUS191, gene-LATHSAT_LOCUS19108, gene-LATHSAT_LOCUS19114, gene-LATHSAT_LOCUS19198, gene-LATHSAT_LOCUS19282, gene-LATHSAT_LOCUS19334, gene-LATHSAT_LOCUS19352, gene-LATHSAT_LOCUS19394, gene-LATHSAT_LOCUS19424, gene-LATHSAT_LOCUS19433, gene-LATHSAT_LOCUS19434, gene-LATHSAT_LOCUS19437, gene-LATHSAT_LOCUS196, gene-LATHSAT_LOCUS19600, gene-LATHSAT_LOCUS19605, gene-LATHSAT_LOCUS19636, gene-LATHSAT_LOCUS19652, gene-LATHSAT_LOCUS19658, gene-LATHSAT_LOCUS19668, gene-LATHSAT_LOCUS19683, gene-LATHSAT_LOCUS19689, gene-LATHSAT_LOCUS19702, gene-LATHSAT_LOCUS19731, gene-LATHSAT_LOCUS1975, gene-LATHSAT_LOCUS19779, gene-LATHSAT_LOCUS19816, gene-LATHSAT_LOCUS19839, gene-LATHSAT_LOCUS19842, gene-LATHSAT_LOCUS19870, gene-LATHSAT_LOCUS19879, gene-LATHSAT_LOCUS19887, gene-LATHSAT_LOCUS19898, gene-LATHSAT_LOCUS19899, gene-LATHSAT_LOCUS19900, gene-LATHSAT_LOCUS19941, gene-LATHSAT_LOCUS19949, gene-LATHSAT_LOCUS19958, gene-LATHSAT_LOCUS19970, gene-LATHSAT_LOCUS19976, gene-LATHSAT_LOCUS19980, gene-LATHSAT_LOCUS20, gene-LATHSAT_LOCUS20061, gene-LATHSAT_LOCUS20070, gene-LATHSAT_LOCUS20094, gene-LATHSAT_LOCUS20110, gene-LATHSAT_LOCUS20111, gene-LATHSAT_LOCUS20144, gene-LATHSAT_LOCUS20149, gene-LATHSAT_LOCUS2015, gene-LATHSAT_LOCUS20183, gene-LATHSAT_LOCUS20190, gene-LATHSAT_LOCUS20200, gene-LATHSAT_LOCUS20280, gene-LATHSAT_LOCUS20289, gene-LATHSAT_LOCUS20314, gene-LATHSAT_LOCUS2032, gene-LATHSAT_LOCUS20371, gene-LATHSAT_LOCUS20388, gene-LATHSAT_LOCUS20413, gene-LATHSAT_LOCUS20437, gene-LATHSAT_LOCUS20438, gene-LATHSAT_LOCUS20448, gene-LATHSAT_LOCUS20449, gene-LATHSAT_LOCUS20472, gene-LATHSAT_LOCUS20493, gene-LATHSAT_LOCUS20516, gene-LATHSAT_LOCUS20596, gene-LATHSAT_LOCUS20636, gene-LATHSAT_LOCUS20684, gene-LATHSAT_LOCUS20746, gene-LATHSAT_LOCUS20809, gene-LATHSAT_LOCUS20882, gene-LATHSAT_LOCUS20937, gene-LATHSAT_LOCUS20954, gene-LATHSAT_LOCUS20987, gene-LATHSAT_LOCUS20991, gene-LATHSAT_LOCUS2110, gene-LATHSAT_LOCUS21129, gene-LATHSAT_LOCUS21192, gene-LATHSAT_LOCUS21201, gene-LATHSAT_LOCUS21230, gene-LATHSAT_LOCUS21236, gene-LATHSAT_LOCUS21239, gene-LATHSAT_LOCUS21284, gene-LATHSAT_LOCUS21361, gene-LATHSAT_LOCUS21363, gene-LATHSAT_LOCUS21393, gene-LATHSAT_LOCUS21401, gene-LATHSAT_LOCUS21498, gene-LATHSAT_LOCUS21567, gene-LATHSAT_LOCUS21579, gene-LATHSAT_LOCUS21582, gene-LATHSAT_LOCUS21607, gene-LATHSAT_LOCUS21646, gene-LATHSAT_LOCUS2173, gene-LATHSAT_LOCUS21730, gene-LATHSAT_LOCUS21741, gene-LATHSAT_LOCUS21762, gene-LATHSAT_LOCUS21832, gene-LATHSAT_LOCUS21848, gene-LATHSAT_LOCUS21881, gene-LATHSAT_LOCUS21903, gene-LATHSAT_LOCUS21904, gene-LATHSAT_LOCUS21909, gene-LATHSAT_LOCUS21914, gene-LATHSAT_LOCUS21946, gene-LATHSAT_LOCUS22026, gene-LATHSAT_LOCUS22028, gene-LATHSAT_LOCUS22056, gene-LATHSAT_LOCUS22079, gene-LATHSAT_LOCUS22133, gene-LATHSAT_LOCUS22135, gene-LATHSAT_LOCUS22144, gene-LATHSAT_LOCUS22153, gene-LATHSAT_LOCUS22170, gene-LATHSAT_LOCUS22204, gene-LATHSAT_LOCUS22261, gene-LATHSAT_LOCUS223, gene-LATHSAT_LOCUS22306, gene-LATHSAT_LOCUS22320, gene-LATHSAT_LOCUS22332, gene-LATHSAT_LOCUS22356, gene-LATHSAT_LOCUS22427, gene-LATHSAT_LOCUS22435, gene-LATHSAT_LOCUS22496, gene-LATHSAT_LOCUS22515, gene-LATHSAT_LOCUS22516, gene-LATHSAT_LOCUS2265, gene-LATHSAT_LOCUS22651, gene-LATHSAT_LOCUS22668, gene-LATHSAT_LOCUS22701, gene-LATHSAT_LOCUS22716, gene-LATHSAT_LOCUS22739, gene-LATHSAT_LOCUS22742, gene-LATHSAT_LOCUS22743, gene-LATHSAT_LOCUS22774, gene-LATHSAT_LOCUS22787, gene-LATHSAT_LOCUS22834, gene-LATHSAT_LOCUS22893, gene-LATHSAT_LOCUS22895, gene-LATHSAT_LOCUS22903, gene-LATHSAT_LOCUS22927, gene-LATHSAT_LOCUS22968, gene-LATHSAT_LOCUS22969, gene-LATHSAT_LOCUS22983, gene-LATHSAT_LOCUS22990, gene-LATHSAT_LOCUS23047, gene-LATHSAT_LOCUS23088, gene-LATHSAT_LOCUS23105, gene-LATHSAT_LOCUS23114, gene-LATHSAT_LOCUS23192, gene-LATHSAT_LOCUS23210, gene-LATHSAT_LOCUS23235, gene-LATHSAT_LOCUS23239, gene-LATHSAT_LOCUS23307, gene-LATHSAT_LOCUS23404, gene-LATHSAT_LOCUS23411, gene-LATHSAT_LOCUS23481, gene-LATHSAT_LOCUS23483, gene-LATHSAT_LOCUS23485, gene-LATHSAT_LOCUS23573, gene-LATHSAT_LOCUS23601, gene-LATHSAT_LOCUS23642, gene-LATHSAT_LOCUS23717, gene-LATHSAT_LOCUS23736, gene-LATHSAT_LOCUS23786, gene-LATHSAT_LOCUS23808, gene-LATHSAT_LOCUS23826, gene-LATHSAT_LOCUS23861, gene-LATHSAT_LOCUS23872, gene-LATHSAT_LOCUS23903, gene-LATHSAT_LOCUS23919, gene-LATHSAT_LOCUS23945, gene-LATHSAT_LOCUS24049, gene-LATHSAT_LOCUS24050, gene-LATHSAT_LOCUS24051, gene-LATHSAT_LOCUS24052, gene-LATHSAT_LOCUS24053, gene-LATHSAT_LOCUS24081, gene-LATHSAT_LOCUS24091, gene-LATHSAT_LOCUS24105, gene-LATHSAT_LOCUS24106, gene-LATHSAT_LOCUS24107, gene-LATHSAT_LOCUS24108, gene-LATHSAT_LOCUS24109, gene-LATHSAT_LOCUS24111, gene-LATHSAT_LOCUS24112, gene-LATHSAT_LOCUS24113, gene-LATHSAT_LOCUS2412, gene-LATHSAT_LOCUS24142, gene-LATHSAT_LOCUS24155, gene-LATHSAT_LOCUS24156, gene-LATHSAT_LOCUS24237, gene-LATHSAT_LOCUS24241, gene-LATHSAT_LOCUS24246, gene-LATHSAT_LOCUS24247, gene-LATHSAT_LOCUS24303, gene-LATHSAT_LOCUS2433, gene-LATHSAT_LOCUS2435, gene-LATHSAT_LOCUS24352, gene-LATHSAT_LOCUS24355, gene-LATHSAT_LOCUS2436, gene-LATHSAT_LOCUS24362, gene-LATHSAT_LOCUS24370, gene-LATHSAT_LOCUS24469, gene-LATHSAT_LOCUS24480, gene-LATHSAT_LOCUS24488, gene-LATHSAT_LOCUS24491, gene-LATHSAT_LOCUS24629, gene-LATHSAT_LOCUS24653, gene-LATHSAT_LOCUS24677, gene-LATHSAT_LOCUS24706, gene-LATHSAT_LOCUS24725, gene-LATHSAT_LOCUS24740, gene-LATHSAT_LOCUS24749, gene-LATHSAT_LOCUS2479, gene-LATHSAT_LOCUS24795, gene-LATHSAT_LOCUS248, gene-LATHSAT_LOCUS24808, gene-LATHSAT_LOCUS2482, gene-LATHSAT_LOCUS2483, gene-LATHSAT_LOCUS24849, gene-LATHSAT_LOCUS2486, gene-LATHSAT_LOCUS24864, gene-LATHSAT_LOCUS24874, gene-LATHSAT_LOCUS24893, gene-LATHSAT_LOCUS24913, gene-LATHSAT_LOCUS24917, gene-LATHSAT_LOCUS24934, gene-LATHSAT_LOCUS24943, gene-LATHSAT_LOCUS24977, gene-LATHSAT_LOCUS25003, gene-LATHSAT_LOCUS25037, gene-LATHSAT_LOCUS25062, gene-LATHSAT_LOCUS25084, gene-LATHSAT_LOCUS25122, gene-LATHSAT_LOCUS25124, gene-LATHSAT_LOCUS25187, gene-LATHSAT_LOCUS25193, gene-LATHSAT_LOCUS25213, gene-LATHSAT_LOCUS25286, gene-LATHSAT_LOCUS25297, gene-LATHSAT_LOCUS25359, gene-LATHSAT_LOCUS25376, gene-LATHSAT_LOCUS25382, gene-LATHSAT_LOCUS2540, gene-LATHSAT_LOCUS25455, gene-LATHSAT_LOCUS25591, gene-LATHSAT_LOCUS25600, gene-LATHSAT_LOCUS25628, gene-LATHSAT_LOCUS25647, gene-LATHSAT_LOCUS25648, gene-LATHSAT_LOCUS25661, gene-LATHSAT_LOCUS2567, gene-LATHSAT_LOCUS2570, gene-LATHSAT_LOCUS2571, gene-LATHSAT_LOCUS25767, gene-LATHSAT_LOCUS25802, gene-LATHSAT_LOCUS25849, gene-LATHSAT_LOCUS25850, gene-LATHSAT_LOCUS25851, gene-LATHSAT_LOCUS25899, gene-LATHSAT_LOCUS2593, gene-LATHSAT_LOCUS25997, gene-LATHSAT_LOCUS26025, gene-LATHSAT_LOCUS26052, gene-LATHSAT_LOCUS26094, gene-LATHSAT_LOCUS26122, gene-LATHSAT_LOCUS26126, gene-LATHSAT_LOCUS26135, gene-LATHSAT_LOCUS26136, gene-LATHSAT_LOCUS26201, gene-LATHSAT_LOCUS26307, gene-LATHSAT_LOCUS26340, gene-LATHSAT_LOCUS26352, gene-LATHSAT_LOCUS26368, gene-LATHSAT_LOCUS26375, gene-LATHSAT_LOCUS26527, gene-LATHSAT_LOCUS26533, gene-LATHSAT_LOCUS26545, gene-LATHSAT_LOCUS26603, gene-LATHSAT_LOCUS26605, gene-LATHSAT_LOCUS2665, gene-LATHSAT_LOCUS26658, gene-LATHSAT_LOCUS2666, gene-LATHSAT_LOCUS26662, gene-LATHSAT_LOCUS26734, gene-LATHSAT_LOCUS26736, gene-LATHSAT_LOCUS2674, gene-LATHSAT_LOCUS2675, gene-LATHSAT_LOCUS26751, gene-LATHSAT_LOCUS26762, gene-LATHSAT_LOCUS26815, gene-LATHSAT_LOCUS26817, gene-LATHSAT_LOCUS26838, gene-LATHSAT_LOCUS26842, gene-LATHSAT_LOCUS26868, gene-LATHSAT_LOCUS26878, gene-LATHSAT_LOCUS26886, gene-LATHSAT_LOCUS26904, gene-LATHSAT_LOCUS26936, gene-LATHSAT_LOCUS26939, gene-LATHSAT_LOCUS26940, gene-LATHSAT_LOCUS26969, gene-LATHSAT_LOCUS26990, gene-LATHSAT_LOCUS27166, gene-LATHSAT_LOCUS27190, gene-LATHSAT_LOCUS27193, gene-LATHSAT_LOCUS27212, gene-LATHSAT_LOCUS27231, gene-LATHSAT_LOCUS27262, gene-LATHSAT_LOCUS27281, gene-LATHSAT_LOCUS27314, gene-LATHSAT_LOCUS27360, gene-LATHSAT_LOCUS2737, gene-LATHSAT_LOCUS27373, gene-LATHSAT_LOCUS27374, gene-LATHSAT_LOCUS27375, gene-LATHSAT_LOCUS27381, gene-LATHSAT_LOCUS2745, gene-LATHSAT_LOCUS27680, gene-LATHSAT_LOCUS27712, gene-LATHSAT_LOCUS27748, gene-LATHSAT_LOCUS27938, gene-LATHSAT_LOCUS27974, gene-LATHSAT_LOCUS2801, gene-LATHSAT_LOCUS28030, gene-LATHSAT_LOCUS28074, gene-LATHSAT_LOCUS28075, gene-LATHSAT_LOCUS28079, gene-LATHSAT_LOCUS2808, gene-LATHSAT_LOCUS28081, gene-LATHSAT_LOCUS28089, gene-LATHSAT_LOCUS28131, gene-LATHSAT_LOCUS28161, gene-LATHSAT_LOCUS28234, gene-LATHSAT_LOCUS2829, gene-LATHSAT_LOCUS28348, gene-LATHSAT_LOCUS28431, gene-LATHSAT_LOCUS2847, gene-LATHSAT_LOCUS28471, gene-LATHSAT_LOCUS28497, gene-LATHSAT_LOCUS28571, gene-LATHSAT_LOCUS28607, gene-LATHSAT_LOCUS28609, gene-LATHSAT_LOCUS28610, gene-LATHSAT_LOCUS28611, gene-LATHSAT_LOCUS28646, gene-LATHSAT_LOCUS28652, gene-LATHSAT_LOCUS2872, gene-LATHSAT_LOCUS28724, gene-LATHSAT_LOCUS28738, gene-LATHSAT_LOCUS28742, gene-LATHSAT_LOCUS28760, gene-LATHSAT_LOCUS28803, gene-LATHSAT_LOCUS28820, gene-LATHSAT_LOCUS28824, gene-LATHSAT_LOCUS28834, gene-LATHSAT_LOCUS28885, gene-LATHSAT_LOCUS29063, gene-LATHSAT_LOCUS29074, gene-LATHSAT_LOCUS29081, gene-LATHSAT_LOCUS29085, gene-LATHSAT_LOCUS29152, gene-LATHSAT_LOCUS29243, gene-LATHSAT_LOCUS29254, gene-LATHSAT_LOCUS29268, gene-LATHSAT_LOCUS29275, gene-LATHSAT_LOCUS2947, gene-LATHSAT_LOCUS29500, gene-LATHSAT_LOCUS29508, gene-LATHSAT_LOCUS2951, gene-LATHSAT_LOCUS29517, gene-LATHSAT_LOCUS29540, gene-LATHSAT_LOCUS29601, gene-LATHSAT_LOCUS29648, gene-LATHSAT_LOCUS29678, gene-LATHSAT_LOCUS29680, gene-LATHSAT_LOCUS29719, gene-LATHSAT_LOCUS29723, gene-LATHSAT_LOCUS29726, gene-LATHSAT_LOCUS29735, gene-LATHSAT_LOCUS2974, gene-LATHSAT_LOCUS29859, gene-LATHSAT_LOCUS29867, gene-LATHSAT_LOCUS29958, gene-LATHSAT_LOCUS29961, gene-LATHSAT_LOCUS29965, gene-LATHSAT_LOCUS2998, gene-LATHSAT_LOCUS29989, gene-LATHSAT_LOCUS3, gene-LATHSAT_LOCUS30006, gene-LATHSAT_LOCUS30009, gene-LATHSAT_LOCUS30010, gene-LATHSAT_LOCUS30045, gene-LATHSAT_LOCUS30056, gene-LATHSAT_LOCUS30058, gene-LATHSAT_LOCUS30174, gene-LATHSAT_LOCUS30226, gene-LATHSAT_LOCUS30254, gene-LATHSAT_LOCUS30303, gene-LATHSAT_LOCUS30348, gene-LATHSAT_LOCUS30351, gene-LATHSAT_LOCUS30362, gene-LATHSAT_LOCUS30377, gene-LATHSAT_LOCUS30386, gene-LATHSAT_LOCUS30410, gene-LATHSAT_LOCUS30411, gene-LATHSAT_LOCUS30413, gene-LATHSAT_LOCUS30465, gene-LATHSAT_LOCUS30514, gene-LATHSAT_LOCUS30569, gene-LATHSAT_LOCUS30625, gene-LATHSAT_LOCUS30665, gene-LATHSAT_LOCUS30672, gene-LATHSAT_LOCUS30689, gene-LATHSAT_LOCUS30803, gene-LATHSAT_LOCUS30809, gene-LATHSAT_LOCUS3081, gene-LATHSAT_LOCUS30815, gene-LATHSAT_LOCUS30845, gene-LATHSAT_LOCUS30846, gene-LATHSAT_LOCUS30860, gene-LATHSAT_LOCUS30989, gene-LATHSAT_LOCUS31006, gene-LATHSAT_LOCUS31070, gene-LATHSAT_LOCUS31110, gene-LATHSAT_LOCUS31154, gene-LATHSAT_LOCUS31155, gene-LATHSAT_LOCUS31172, gene-LATHSAT_LOCUS31199, gene-LATHSAT_LOCUS31214, gene-LATHSAT_LOCUS31244, gene-LATHSAT_LOCUS31247, gene-LATHSAT_LOCUS31298, gene-LATHSAT_LOCUS3130, gene-LATHSAT_LOCUS31306, gene-LATHSAT_LOCUS31333, gene-LATHSAT_LOCUS31337, gene-LATHSAT_LOCUS31394, gene-LATHSAT_LOCUS31397, gene-LATHSAT_LOCUS31398, gene-LATHSAT_LOCUS31399, gene-LATHSAT_LOCUS31400, gene-LATHSAT_LOCUS31417, gene-LATHSAT_LOCUS31444, gene-LATHSAT_LOCUS31467, gene-LATHSAT_LOCUS31520, gene-LATHSAT_LOCUS31525, gene-LATHSAT_LOCUS31576, gene-LATHSAT_LOCUS31579, gene-LATHSAT_LOCUS31587, gene-LATHSAT_LOCUS3163, gene-LATHSAT_LOCUS3164, gene-LATHSAT_LOCUS31675, gene-LATHSAT_LOCUS31676, gene-LATHSAT_LOCUS31679, gene-LATHSAT_LOCUS31680, gene-LATHSAT_LOCUS3184, gene-LATHSAT_LOCUS3209, gene-LATHSAT_LOCUS321, gene-LATHSAT_LOCUS322, gene-LATHSAT_LOCUS3233, gene-LATHSAT_LOCUS3261, gene-LATHSAT_LOCUS3263, gene-LATHSAT_LOCUS3354, gene-LATHSAT_LOCUS3395, gene-LATHSAT_LOCUS3400, gene-LATHSAT_LOCUS3452, gene-LATHSAT_LOCUS3521, gene-LATHSAT_LOCUS3537, gene-LATHSAT_LOCUS3601, gene-LATHSAT_LOCUS3608, gene-LATHSAT_LOCUS3620, gene-LATHSAT_LOCUS3697, gene-LATHSAT_LOCUS371, gene-LATHSAT_LOCUS373, gene-LATHSAT_LOCUS3737, gene-LATHSAT_LOCUS3797, gene-LATHSAT_LOCUS3798, gene-LATHSAT_LOCUS3817, gene-LATHSAT_LOCUS3849, gene-LATHSAT_LOCUS3855, gene-LATHSAT_LOCUS3861, gene-LATHSAT_LOCUS3915, gene-LATHSAT_LOCUS3921, gene-LATHSAT_LOCUS40, gene-LATHSAT_LOCUS4189, gene-LATHSAT_LOCUS4192, gene-LATHSAT_LOCUS4194, gene-LATHSAT_LOCUS420, gene-LATHSAT_LOCUS4208, gene-LATHSAT_LOCUS4211, gene-LATHSAT_LOCUS4212, gene-LATHSAT_LOCUS4227, gene-LATHSAT_LOCUS4332, gene-LATHSAT_LOCUS4336, gene-LATHSAT_LOCUS4341, gene-LATHSAT_LOCUS4361, gene-LATHSAT_LOCUS4378, gene-LATHSAT_LOCUS4390, gene-LATHSAT_LOCUS4420, gene-LATHSAT_LOCUS4453, gene-LATHSAT_LOCUS4454, gene-LATHSAT_LOCUS4465, gene-LATHSAT_LOCUS4551, gene-LATHSAT_LOCUS4584, gene-LATHSAT_LOCUS462, gene-LATHSAT_LOCUS4720, gene-LATHSAT_LOCUS4737, gene-LATHSAT_LOCUS4740, gene-LATHSAT_LOCUS483, gene-LATHSAT_LOCUS4837, gene-LATHSAT_LOCUS4848, gene-LATHSAT_LOCUS4932, gene-LATHSAT_LOCUS4944, gene-LATHSAT_LOCUS4961, gene-LATHSAT_LOCUS4962, gene-LATHSAT_LOCUS5017, gene-LATHSAT_LOCUS5023, gene-LATHSAT_LOCUS5024, gene-LATHSAT_LOCUS5027, gene-LATHSAT_LOCUS5035, gene-LATHSAT_LOCUS5044, gene-LATHSAT_LOCUS5056, gene-LATHSAT_LOCUS5081, gene-LATHSAT_LOCUS5106, gene-LATHSAT_LOCUS5138, gene-LATHSAT_LOCUS5164, gene-LATHSAT_LOCUS5242, gene-LATHSAT_LOCUS5248, gene-LATHSAT_LOCUS5287, gene-LATHSAT_LOCUS5297, gene-LATHSAT_LOCUS5298, gene-LATHSAT_LOCUS5299, gene-LATHSAT_LOCUS5305, gene-LATHSAT_LOCUS5315, gene-LATHSAT_LOCUS5321, gene-LATHSAT_LOCUS5339, gene-LATHSAT_LOCUS5366, gene-LATHSAT_LOCUS5378, gene-LATHSAT_LOCUS5395, gene-LATHSAT_LOCUS5409, gene-LATHSAT_LOCUS5448, gene-LATHSAT_LOCUS5450, gene-LATHSAT_LOCUS5452, gene-LATHSAT_LOCUS5495, gene-LATHSAT_LOCUS5536, gene-LATHSAT_LOCUS5621, gene-LATHSAT_LOCUS5638, gene-LATHSAT_LOCUS57, gene-LATHSAT_LOCUS577, gene-LATHSAT_LOCUS5939, gene-LATHSAT_LOCUS594, gene-LATHSAT_LOCUS5948, gene-LATHSAT_LOCUS5961, gene-LATHSAT_LOCUS5986, gene-LATHSAT_LOCUS6066, gene-LATHSAT_LOCUS6089, gene-LATHSAT_LOCUS61, gene-LATHSAT_LOCUS6209, gene-LATHSAT_LOCUS6268, gene-LATHSAT_LOCUS6306, gene-LATHSAT_LOCUS6356, gene-LATHSAT_LOCUS6396, gene-LATHSAT_LOCUS6398, gene-LATHSAT_LOCUS6402, gene-LATHSAT_LOCUS6405, gene-LATHSAT_LOCUS6562, gene-LATHSAT_LOCUS6563, gene-LATHSAT_LOCUS6627, gene-LATHSAT_LOCUS6708, gene-LATHSAT_LOCUS6721, gene-LATHSAT_LOCUS6733, gene-LATHSAT_LOCUS6862, gene-LATHSAT_LOCUS6893, gene-LATHSAT_LOCUS690, gene-LATHSAT_LOCUS6904, gene-LATHSAT_LOCUS693, gene-LATHSAT_LOCUS6990, gene-LATHSAT_LOCUS7051, gene-LATHSAT_LOCUS7090, gene-LATHSAT_LOCUS7162, gene-LATHSAT_LOCUS7204, gene-LATHSAT_LOCUS7231, gene-LATHSAT_LOCUS7286, gene-LATHSAT_LOCUS7321, gene-LATHSAT_LOCUS7328, gene-LATHSAT_LOCUS7333, gene-LATHSAT_LOCUS7343, gene-LATHSAT_LOCUS7385, gene-LATHSAT_LOCUS7413, gene-LATHSAT_LOCUS7416, gene-LATHSAT_LOCUS742, gene-LATHSAT_LOCUS7449, gene-LATHSAT_LOCUS7473, gene-LATHSAT_LOCUS7480, gene-LATHSAT_LOCUS7597, gene-LATHSAT_LOCUS7661, gene-LATHSAT_LOCUS7726, gene-LATHSAT_LOCUS7730, gene-LATHSAT_LOCUS7763, gene-LATHSAT_LOCUS7807, gene-LATHSAT_LOCUS7822, gene-LATHSAT_LOCUS7824, gene-LATHSAT_LOCUS7884, gene-LATHSAT_LOCUS7892, gene-LATHSAT_LOCUS7905, gene-LATHSAT_LOCUS791, gene-LATHSAT_LOCUS792, gene-LATHSAT_LOCUS793, gene-LATHSAT_LOCUS7986, gene-LATHSAT_LOCUS7997, gene-LATHSAT_LOCUS8009, gene-LATHSAT_LOCUS8018, gene-LATHSAT_LOCUS8061, gene-LATHSAT_LOCUS8062, gene-LATHSAT_LOCUS8108, gene-LATHSAT_LOCUS8124, gene-LATHSAT_LOCUS8169, gene-LATHSAT_LOCUS8173, gene-LATHSAT_LOCUS8186, gene-LATHSAT_LOCUS8196, gene-LATHSAT_LOCUS8198, gene-LATHSAT_LOCUS8200, gene-LATHSAT_LOCUS8241, gene-LATHSAT_LOCUS8249, gene-LATHSAT_LOCUS8284, gene-LATHSAT_LOCUS8339, gene-LATHSAT_LOCUS836, gene-LATHSAT_LOCUS837, gene-LATHSAT_LOCUS8395, gene-LATHSAT_LOCUS8409, gene-LATHSAT_LOCUS8445, gene-LATHSAT_LOCUS8450, gene-LATHSAT_LOCUS8451, gene-LATHSAT_LOCUS8459, gene-LATHSAT_LOCUS8479, gene-LATHSAT_LOCUS8508, gene-LATHSAT_LOCUS8588, gene-LATHSAT_LOCUS8598, gene-LATHSAT_LOCUS8625, gene-LATHSAT_LOCUS8634, gene-LATHSAT_LOCUS8645, gene-LATHSAT_LOCUS8656, gene-LATHSAT_LOCUS8657, gene-LATHSAT_LOCUS8664, gene-LATHSAT_LOCUS8673, gene-LATHSAT_LOCUS8683, gene-LATHSAT_LOCUS8685, gene-LATHSAT_LOCUS869, gene-LATHSAT_LOCUS8700, gene-LATHSAT_LOCUS8703, gene-LATHSAT_LOCUS8744, gene-LATHSAT_LOCUS877, gene-LATHSAT_LOCUS8801, gene-LATHSAT_LOCUS883, gene-LATHSAT_LOCUS8841, gene-LATHSAT_LOCUS8876, gene-LATHSAT_LOCUS888, gene-LATHSAT_LOCUS8934, gene-LATHSAT_LOCUS8948, gene-LATHSAT_LOCUS8949, gene-LATHSAT_LOCUS8950, gene-LATHSAT_LOCUS8969, gene-LATHSAT_LOCUS8970, gene-LATHSAT_LOCUS8971, gene-LATHSAT_LOCUS9016, gene-LATHSAT_LOCUS9032, gene-LATHSAT_LOCUS9068, gene-LATHSAT_LOCUS907, gene-LATHSAT_LOCUS9074, gene-LATHSAT_LOCUS9087, gene-LATHSAT_LOCUS9094, gene-LATHSAT_LOCUS9121, gene-LATHSAT_LOCUS9122, gene-LATHSAT_LOCUS9164, gene-LATHSAT_LOCUS9166, gene-LATHSAT_LOCUS9167, gene-LATHSAT_LOCUS9177, gene-LATHSAT_LOCUS9178, gene-LATHSAT_LOCUS9182, gene-LATHSAT_LOCUS9219, gene-LATHSAT_LOCUS9312, gene-LATHSAT_LOCUS9329, gene-LATHSAT_LOCUS9338, gene-LATHSAT_LOCUS934, gene-LATHSAT_LOCUS9404, gene-LATHSAT_LOCUS9421, gene-LATHSAT_LOCUS9430, gene-LATHSAT_LOCUS9446, gene-LATHSAT_LOCUS9499, gene-LATHSAT_LOCUS9559, gene-LATHSAT_LOCUS9562, gene-LATHSAT_LOCUS9563, gene-LATHSAT_LOCUS9564, gene-LATHSAT_LOCUS9569, gene-LATHSAT_LOCUS9596, gene-LATHSAT_LOCUS9597, gene-LATHSAT_LOCUS9655, gene-LATHSAT_LOCUS9734, gene-LATHSAT_LOCUS9832, gene-LATHSAT_LOCUS9856, gene-LATHSAT_LOCUS9858, gene-LATHSAT_LOCUS9905, gene-LATHSAT_LOCUS992, gene-LATHSAT_LOCUS9951
Oryza sativa Japonica Group genes: CPK13, CPK5, RBOHE, RBOHF